Folate transport and metabolism - Chenopodium quinoa (quinoa)
KEGG pathway cqi04981
Organism: Chenopodium quinoa (quinoa) (Eukaryotes > Plants > Eudicots > Goosefoot family)
Genes are placed on KEGG's reference pathway by orthology. The organism may not use every step.
Only part of this genome's gene assignments is listed here.
Class: Organismal Systems > Digestive system

Genes:
- 110694498: serine hydroxymethyltransferase 7-like [K00600; EC 2.1.2.1]
- 110705473: serine hydroxymethyltransferase 3, chloroplastic-like [K00600; EC 2.1.2.1]
- 110706418: serine hydroxymethyltransferase, mitochondrial [K00600; EC 2.1.2.1]
- 110709837: serine hydroxymethyltransferase 2, mitochondrial [K00600; EC 2.1.2.1]
- 110711741: serine hydroxymethyltransferase 4 [K00600; EC 2.1.2.1]
- 110712734: serine hydroxymethyltransferase 7-like [K00600; EC 2.1.2.1]
- 110713544: serine hydroxymethyltransferase, mitochondrial-like [K00600; EC 2.1.2.1]
- 110714912: serine hydroxymethyltransferase 4-like [K00600; EC 2.1.2.1]
- 110715370: serine hydroxymethyltransferase 3, chloroplastic-like isoform X1 [K00600; EC 2.1.2.1]
- 110724681: serine hydroxymethyltransferase 2, mitochondrial-like [K00600; EC 2.1.2.1]
- 110710530: folylpolyglutamate synthase-like isoform X1 [K01930; EC 6.3.2.17]
- 110733344: folylpolyglutamate synthase-like [K01930; EC 6.3.2.17]
- 110693917: ABC transporter C family member 10-like [K05666]
- 110693920: ABC transporter C family member 10-like [K05666]
- 110693921: ABC transporter C family member 10-like [K05666]
- 110694370: ABC transporter C family member 10-like [K05666]
- 110698686: ABC transporter C family member 3-like [K05666]
- 110703276: ABC transporter C family member 3-like [K05666]
- 110722638: ABC transporter C family member 10-like [K05666]
- 110727888: LOW QUALITY PROTEIN: ABC transporter C family member 14-like [K05666]
- 110729522: ABC transporter C family member 10-like [K05666]
- 110729523: ABC transporter C family member 10-like [K05666]
- 110729524: ABC transporter C family member 10-like [K05666]
- 110739227: ABC transporter C family member 14-like [K05666]
- 110681663: ABC transporter G family member 11-like [K05681]
- 110681988: ABC transporter G family member 5-like [K05681]
- 110682235: ABC transporter G family member 11-like isoform X1 [K05681]
- 110684579: ABC transporter G family member 20-like [K05681]
- 110684709: LOW QUALITY PROTEIN: ABC transporter G family member 6-like [K05681]
- 110685977: ABC transporter G family member 21-like [K05681]
- 110686913: ABC transporter G family member 10-like [K05681]
- 110688862: ABC transporter G family member 22-like [K05681]
- 110689801: ABC transporter G family member 6-like [K05681]
- 110692403: ABC transporter G family member 11-like [K05681]
- 110693233: ABC transporter G family member 9-like [K05681]
- 110693897: ABC transporter G family member 8-like [K05681]
- 110694249: ABC transporter G family member 7-like [K05681]
- 110696058: ABC transporter G family member 15-like [K05681]
- 110699957: ABC transporter G family member 7-like [K05681]
- 110700972: ABC transporter G family member 23-like [K05681]
- 110706741: ABC transporter G family member 26-like [K05681]
- 110709181: ABC transporter G family member 11-like [K05681]
- 110710724: ABC transporter G family member 14-like [K05681]
- 110710994: ABC transporter G family member 26-like [K05681]
- 110713974: ABC transporter G family member 25-like [K05681]
- 110718108: ABC transporter G family member 11-like [K05681]
- 110718651: ABC transporter G family member 11-like [K05681]
- 110719325: ABC transporter G family member 14-like [K05681]
- 110720109: ABC transporter G family member 9-like [K05681]
- 110720243: ABC transporter G family member 21-like [K05681]
- 110729558: ABC transporter G family member 8-like [K05681]
- 110731679: ABC transporter G family member 25-like [K05681]
- 110735564: ABC transporter G family member 22-like [K05681]
- 110736247: ABC transporter G family member 12-like [K05681]
- 110736293: ABC transporter G family member 23-like [K05681]
- 110737752: ABC transporter G family member 10-like [K05681]
- 110739863: ABC transporter G family member 22-like [K05681]
